L-methionine biosynthesis via salvage pathway in Marinobacter nitratireducens

Class: Amino-acid biosynthesis. Proteins placed by automatic annotation (unreviewed entries).

Sub-pathway: L-methionine from S-methyl-5-thio-alpha-D-ribose 1-phosphate
Step 1 of 6: S-methyl-5-thioribose-1-phosphate isomerase (EC 5.3.1.23). Genes: mtnA (D777_02091, A0A072N3D4)
  5-(methylsulfanyl)-alpha-D-ribose 1-phosphate = 5-(methylsulfanyl)-D-ribulose 1-phosphate [RHEA:19989]
  5-deoxy-alpha-D-ribose 1-phosphate = 5-deoxy-D-ribulose 1-phosphate [RHEA:61296]
Step 2 of 6: methylthioribulose 1-phosphate dehydratase (EC 4.2.1.109). Genes: mtnB (D777_01429, A0A072NI16)
  5-(methylsulfanyl)-D-ribulose 1-phosphate = 5-methylsulfanyl-2,3-dioxopentyl phosphate + H2O [RHEA:15549]
Step 3 of 6: acireductone synthase (EC 3.1.3.77). Genes: mtnC (D777_01427, A0A072N742)
  5-methylsulfanyl-2,3-dioxopentyl phosphate + H2O = 1,2-dihydroxy-5-(methylsulfanyl)pent-1-en-3-one + phosphate [RHEA:21700]
Step 5 of 6: acireductone dioxygenase (Fe(2+)-requiring) (EC 1.13.11.54); acireductone dioxygenase (Ni(2+)-requiring) (EC 1.13.11.53). Genes: mtnD (D777_01428, A0A072N500)
  1,2-dihydroxy-5-(methylsulfanyl)pent-1-en-3-one + O2 = 4-methylsulfanyl-2-oxobutanoate + formate + 2 H(+) [RHEA:24504]
  1,2-dihydroxy-5-(methylsulfanyl)pent-1-en-3-one + O2 = 3-(methylsulfanyl)propanoate + CO + formate + 2 H(+) [RHEA:14161]
